UDP-alpha-D-xylose biosynthesis in Caldithrix abyssi DSM 13497

Class: Nucleotide-sugar biosynthesis. Proteins placed by automatic annotation (unreviewed entries).

Other members. Genes: Calab_2941 (H1XSK0)
